Malonyl-CoA biosynthesis in Amycolatopsis vastitatis

Class: Lipid metabolism. Proteins placed by automatic annotation (unreviewed entries).

Sub-pathway: malonyl-CoA from acetyl-CoA
Step 1 of 1: acetyl-CoA carboxytransferase (EC 2.1.3.15). Genes: CF165_19510 (A0A229T776)
  N(6)-carboxybiotinyl-L-lysyl-[protein] + acetyl-CoA = N(6)-biotinyl-L-lysyl-[protein] + malonyl-CoA [RHEA:54728]
